Mesorhizobium japonicum R7A

Carbohydrate-active enzymes of this genome, by CAZy family (locus or protein name [GenBank protein]).
Taxonomy ID: 935547
Lineage: cellular organisms; Bacteria; Pseudomonadati; Pseudomonadota; Alphaproteobacteria; Hyphomicrobiales; Phyllobacteriaceae; Mesorhizobium; Mesorhizobium japonicum
Glycoside Hydrolases (GH) in 42 proteins; GlycosylTransferases (GT) in 71 proteins; Carbohydrate Esterases (CE) in 5 proteins; Carbohydrate-Binding Modules (CBM) in 4 proteins

GH3
  EB234_17225 [QGX78445.1]
GH4
  EB234_29050 [QGX80443.1]
  EB234_29025 [QGX80438.1]
GH5
  EB234_13360 [QGX77778.1]
  EB234_06210 [QGX76567.1]
GH13
  EB234_24590 [QGX79692.1]
  EB234_01870 [QGX75816.1]
GH15
  EB234_05170 [QGX76389.1]
GH16
  EB234_11460 [QGX77456.1]
  EB234_01215 [QGX75705.1]
GH23
  Msi107 [QGX80543.1]
  EB234_11670 [QGX77491.1]
  EB234_23985 [QGX79587.1]
  EB234_06620 [QGX76640.1]
  EB234_15340 [QGX78112.1]
GH25
  Msi409 [QGX80784.1]
  Msi410 [CAD31266.1]
  EB234_25180 [QGX79792.1]
  EB234_23970 (fragment) [QGX79585.1]
  EB234_20550 [QGX79003.1]
  EB234_15280 [QGX78101.1]
  R7A2020_30950 [QJF04931.1]
GH26
  EB234_23485 [QGX79506.1]
GH51
  EB234_07400 [QGX76767.1]
GH63
  EB234_25945 [QGX79924.1]
GH102
  EB234_03880 [QGX76167.1]
GH103
  EB234_04545 [QGX80988.1]
  EB234_09765 [QGX81096.1]
  EB234_15275 [QGX78100.1]
  EB234_00275 [QGX75547.1]
GH108
  EB234_22845 [QGX79396.1]
  EB234_12660 [QGX77657.1]
GH127
  EB234_12730 [QGX77669.1]
GH144
  EB234_01315 [QGX75723.1]
GH176
  EB234_18495 [QGX81296.1]
GHnc
  PROBABLE VIRB1 TYPE IV SECRETION PROTEIN [QGX80498.1]
  EB234_10105 (fragment) [QGX81102.1]
  EB234_14990 [QGX78049.1]
GT1
  EB234_05250 [QGX76404.1]
  EB234_05220 [QGX76398.1]
  EB234_08825 [QGX77007.1]
  EB234_08835 [QGX77009.1]
GT2
  EB234_01175 [QGX80920.1]
  EB234_31605 [QGX81599.1]
  EB234_28775 [QGX80394.1]
  EB234_24700 [QGX79711.1]
  EB234_25600 [QGX79864.1]
  EB234_26670 [QGX80050.1]
  EB234_24755 [QGX79720.1]
  EB234_28070 [QGX81516.1]
  EB234_11560 [QGX77475.1]
  EB234_03120 [QGX76034.1]
  EB234_00975 [QGX75667.1]
  EB234_09525 [QGX77125.1]
  EB234_23480 [QGX79505.1]
  EB234_13895 [QGX77873.1]
  EB234_13890 [QGX77872.1]
  EB234_20995 [QGX79079.1]
  EB234_01165 [QGX75697.1]
  EB234_01170 [QGX75698.1]
  EB234_01225 [QGX75707.1]
  EB234_08710 (fragment) [QGX76985.1]
  EB234_03375 [QGX76078.1]
  EB234_10345 [QGX77271.1]
  R7A2020_29400 (NodC) [QGX80560.1]
GT2+CEnc
  EB234_08715 [QGX76986.1]
GT4
  EB234_14440 [QGX81213.1]
  EB234_22720 [QGX81386.1]
  EB234_27835 [QGX80245.1]
  EB234_13370 (fragment) [QGX81184.1]
  EB234_26675 [QGX80051.1]
  EB234_21540 [QGX79177.1]
  EB234_08795 [QGX77002.1]
  EB234_01195 [QGX75702.1]
  EB234_03130 [QGX76036.1]
  EB234_13365 [QGX77779.1]
  EB234_18490 [QGX78656.1]
  EB234_08830 [QGX77008.1]
  EB234_11150 [QGX77402.1]
GT5
  EB234_24605 (GlgA) [QGX79695.1]
GT9
  EB234_11525 (WaaC) [QGX77468.1]
  EB234_11530 (WaaF) [QGX77469.1]
GT19
  EB234_18735 [QGX78699.1]
GT20
  EB234_18500 [QGX78657.1]
GT21
  EB234_31680 [QGX80836.1]
GT23
  NodZ [QGX80739.1]
GT25
  EB234_31625 (fragment) [QGX80827.1]
  EB234_00955 [QGX75663.1]
GT26
  EB234_28765 [QGX80392.1]
GT28
  EB234_15400 (MurG) [QGX78123.1]
GT30
  EB234_22210 [QGX79295.1]
GT35
  EB234_24620 [QGX79698.1]
GT51
  EB234_14950 (PbpC) [QGX81225.1]
  EB234_08875 [QGX77014.1]
  EB234_06665 [QGX76646.1]
  EB234_20195 [QGX78942.1]
  EB234_24315 [QGX79643.1]
GT84+GH189+GH94
  EB234_22000 [QGX79259.1]
GT102
  EB234_18960 [QGX78733.1]
GT119
  EB234_15395 (FtsW) [QGX78122.1]
  R7A2020_15190 (FtsW) [QJF02175.1]
GT121
  EB234_24675 [QGX79707.1]
  R7A2020_24385 [QJF03831.1]
GTnc
  EB234_25310 (fragment) [QGX79815.1]
  EB234_01325 [QGX75725.1]
  EB234_22145 [QGX79282.1]
  EB234_01180 [QGX75699.1]
GTnc+GT25
  EB234_18955 [QGX78732.1]
CE4
  nodB [QGX80555.1]
  EB234_01775 (PuuE) [QGX75801.1]
CE9
  EB234_03255 (NagA) [QGX76058.1]
CE11
  EB234_15435 [QGX78130.1]
CBM48+GH13
  EB234_24615 (GlgB) [QGX79697.1]
  EB234_24595 (GlgX) [QGX79693.1]
CBM50
  EB234_23730 [QGX79545.1]
CBM50+CBM50
  EB234_17270 [QGX78453.1]